Fatty acid biosynthesis in Tsukamurella pulmonis

Class: Lipid metabolism. Proteins placed by automatic annotation (unreviewed entries).

Other members. Genes: SAMN04489765_2627 (A0A1H1FBR5), acpP (SAMN04489765_3097, A0A1H1G418)
